L-lysine biosynthesis via DAP pathway in Burkholderia latens

Class: Amino-acid biosynthesis. Proteins placed by automatic annotation (unreviewed entries).

Sub-pathway: (S)-tetrahydrodipicolinate from L-aspartate
Step 1 of 4: aspartate kinase (EC 2.7.2.4). Genes: F7R21_18835 (A0A6H9T8R5)
  L-aspartate + ATP = 4-phospho-L-aspartate + ADP [RHEA:23776]
Step 2 of 4: aspartate-semialdehyde dehydrogenase (EC 1.2.1.11). Genes: asd (F7R21_00815, A0A6H9SU62)
  L-aspartate 4-semialdehyde + phosphate + NADP(+) = 4-phospho-L-aspartate + NADPH + H(+) [RHEA:24284]
Step 3 of 4: 4-hydroxy-tetrahydrodipicolinate synthase (EC 4.3.3.7). Genes: dapA (F7R21_25415, A0A6H9SN23), dapA (F7R21_18660, A0A6H9TKH9)
  L-aspartate 4-semialdehyde + pyruvate = (2S,4S)-4-hydroxy-2,3,4,5-tetrahydrodipicolinate + H2O + H(+) [RHEA:34171]
Step 4 of 4: 4-hydroxy-tetrahydrodipicolinate reductase (EC 1.17.1.8). Genes: dapB (F7R21_33770, A0A6H9SHC9)
  (S)-2,3,4,5-tetrahydrodipicolinate + NAD(+) + H2O = (2S,4S)-4-hydroxy-2,3,4,5-tetrahydrodipicolinate + NADH + H(+) [RHEA:35323]
  (S)-2,3,4,5-tetrahydrodipicolinate + NADP(+) + H2O = (2S,4S)-4-hydroxy-2,3,4,5-tetrahydrodipicolinate + NADPH + H(+) [RHEA:35331]

Sub-pathway: LL-2,6-diaminopimelate from (S)-tetrahydrodipicolinate (succinylase route)
Step 1 of 3: 2,3,4,5-tetrahydropyridine-2,6-dicarboxylate N-succinyltransferase (EC 2.3.1.117). Genes: dapD (F7R21_24620, A0A1B4NSR4)
  (S)-2,3,4,5-tetrahydrodipicolinate + succinyl-CoA + H2O = (S)-2-succinylamino-6-oxoheptanedioate + CoA [RHEA:17325]
Step 3 of 3: succinyl-diaminopimelate desuccinylase (EC 3.5.1.18). Genes: dapE (F7R21_24610, A0A6H9SUV1)
  N-succinyl-(2S,6S)-2,6-diaminopimelate + H2O = (2S,6S)-2,6-diaminopimelate + succinate [RHEA:22608]

Sub-pathway: DL-2,6-diaminopimelate from LL-2,6-diaminopimelate
Step 1 of 1: diaminopimelate epimerase (EC 5.1.1.7). Genes: dapF (F7R21_28150, A0A6H9SSY3)
  (2S,6S)-2,6-diaminopimelate = meso-2,6-diaminopimelate [RHEA:15393]

Sub-pathway: L-lysine from DL-2,6-diaminopimelate
Step 1 of 1: diaminopimelate decarboxylase (EC 4.1.1.20). Genes: lysA (F7R21_25710, A0A6H9SVW6)
  meso-2,6-diaminopimelate + H(+) = L-lysine + CO2 [RHEA:15101]
